AGORA2 Polynesia massiliensis MS3: Pentose phosphate pathway
Organism: Polynesia massiliensis MS3
25 reactions and 46 genes.
Reactions are grouped by the subsystem they have in other AGORA2 strains.

reaction | equation | compartment | EC | gene rule | PMID
Deoxyribokinase | ATP + 2-deoxy-D-ribose => 2-deoxy-D-ribose 5-phosphate(2-) + ADP + H+ | cytoplasm | 2.7.1.15 | Polynesia_massiliensis_MS3.RAST.CDS.3147 or Polynesia_massiliensis_MS3.RAST.CDS.1413 or Polynesia_massiliensis_MS3.RAST.CDS.67 or Polynesia_massiliensis_MS3.RAST.CDS.6875 or Polynesia_massiliensis_MS3.RAST.CDS.1886 | -
2-Deoxy-D-ribose-5-phosphate acetaldehyde-lyase | 2-deoxy-D-ribose 5-phosphate(2-) <=> Acetaldehyde + Glyceraldehyde 3-phosphate | cytoplasm | 4.1.2.4 | Polynesia_massiliensis_MS3.RAST.CDS.2499 | -
2-dehydro-3-deoxy-D-gluconate-6-phosphate | 2-Dehydro-3-deoxy-D-gluconate 6-phosphate <=> Glyceraldehyde 3-phosphate + Pyruvate | cytoplasm | 4.1.2.14 | (Polynesia_massiliensis_MS3.RAST.CDS.1007 or Polynesia_massiliensis_MS3.RAST.CDS.7149 or Polynesia_massiliensis_MS3.RAST.CDS.4286) and (Polynesia_massiliensis_MS3.RAST.CDS.4286 or Polynesia_massiliensis_MS3.RAST.CDS.7149 or Polynesia_massiliensis_MS3.RAST.CDS.1007) | -
Transaldolase | Glyceraldehyde 3-phosphate + Sedoheptulose 7-phosphate <=> D-Erythrose 4-phosphate + D-Fructose 6-phosphate | cytoplasm | 2.2.1.2 | Polynesia_massiliensis_MS3.RAST.CDS.549 | -
Sedoheptulose 1,7-bisphosphate D-glyceraldehyde-3-phosphate-lyase | Sedoheptulose 1,7-bisphosphate <=> Dihydroxyacetone phosphate + D-Erythrose 4-phosphate | cytoplasm | 4.1.2.13 | Polynesia_massiliensis_MS3.RAST.CDS.5139 or Polynesia_massiliensis_MS3.RAST.CDS.6468 or Polynesia_massiliensis_MS3.RAST.CDS.5389 or Polynesia_massiliensis_MS3.RAST.CDS.3984 or Polynesia_massiliensis_MS3.RAST.CDS.66 or Polynesia_massiliensis_MS3.RAST.CDS.3015 | -
Transketolase | D-Erythrose 4-phosphate + D-xylulose 5-phosphate(2-) <=> D-Fructose 6-phosphate + Glyceraldehyde 3-phosphate | cytoplasm | 2.2.1.1 | Polynesia_massiliensis_MS3.RAST.CDS.7229 or Polynesia_massiliensis_MS3.RAST.CDS.5411 or Polynesia_massiliensis_MS3.RAST.CDS.2415 or Polynesia_massiliensis_MS3.RAST.CDS.7228 or Polynesia_massiliensis_MS3.RAST.CDS.2416 or Polynesia_massiliensis_MS3.RAST.CDS.5410 | -
Transketolase | alpha-D-Ribose 5-phosphate + D-xylulose 5-phosphate(2-) <=> Glyceraldehyde 3-phosphate + Sedoheptulose 7-phosphate | cytoplasm | 2.2.1.1 | Polynesia_massiliensis_MS3.RAST.CDS.7229 or Polynesia_massiliensis_MS3.RAST.CDS.5411 or Polynesia_massiliensis_MS3.RAST.CDS.2415 or Polynesia_massiliensis_MS3.RAST.CDS.7228 or Polynesia_massiliensis_MS3.RAST.CDS.2416 or Polynesia_massiliensis_MS3.RAST.CDS.5410 | -
ATPSedoheptulose 7-phosphate 1-phosphotransferase | ATP + Sedoheptulose 7-phosphate => ADP + H+ + Sedoheptulose 1,7-bisphosphate | cytoplasm | 2.7.1.11 | Polynesia_massiliensis_MS3.RAST.CDS.431 or Polynesia_massiliensis_MS3.RAST.CDS.347 or Polynesia_massiliensis_MS3.RAST.CDS.4550 | -
2-Deoxy-D-Ribose 1-Phosphate 1, 5-Phosphomutase Ec:5.4.2.7 | 2-Deoxy-D-ribose 1-phosphate <=> 2-deoxy-D-ribose 5-phosphate(2-) | cytoplasm | 5.4.2.7 | Polynesia_massiliensis_MS3.RAST.CDS.7207 | -
D-Glucono-1,5-lactone lactonohydrolase | Gluconolactone + H2O <=> D-gluconate + H+ | cytoplasm | 3.1.1.17 | Polynesia_massiliensis_MS3.RAST.CDS.4527 or Polynesia_massiliensis_MS3.RAST.CDS.3622 | -
Gluconate dehydratase | D-gluconate => 2-Dehydro-3-deoxy-D-gluconate + H2O | cytoplasm | 4.2.1.39 | Polynesia_massiliensis_MS3.RAST.CDS.4745 or Polynesia_massiliensis_MS3.RAST.CDS.7150 | -
gluconokinase | ATP + D-gluconate => 6-Phospho-D-gluconate + ADP + H+ | cytoplasm | 2.7.1.12 | Polynesia_massiliensis_MS3.RAST.CDS.3337 or Polynesia_massiliensis_MS3.RAST.CDS.4654 | -
Phosphogluconate Dehydrogenase | 6-Phospho-D-gluconate + NADP+ => CO2 + NADPH + D-ribulose 5-phosphate(2-) | cytoplasm | 1.1.1.351, 1.1.1.44 | Polynesia_massiliensis_MS3.RAST.CDS.1308 | -
Ribulose 5-Phosphate 3-Epimerase | D-ribulose 5-phosphate(2-) <=> D-xylulose 5-phosphate(2-) | cytoplasm | 5.1.3.1 | Polynesia_massiliensis_MS3.RAST.CDS.2414 | -
Ribose-5-Phosphate Isomerase | alpha-D-Ribose 5-phosphate <=> D-ribulose 5-phosphate(2-) | cytoplasm | 5.3.1.6 | Polynesia_massiliensis_MS3.RAST.CDS.1306 or Polynesia_massiliensis_MS3.RAST.CDS.5524 or Polynesia_massiliensis_MS3.RAST.CDS.4974 | -
phosphogluconate dehydrogenase, NAD-dependent | 6-Phospho-D-gluconate + NAD+ => CO2 + NADH + D-ribulose 5-phosphate(2-) | cytoplasm | - | Polynesia_massiliensis_MS3.RAST.CDS.1308 | -
beta-D-Glucose-6-phosphateNADP+ 1-oxoreductase | beta-D-glucose 6-phosphate + NADP+ <=> 6-phospho-D-glucono-1,5-lactone + H+ + NADPH | cytoplasm | 1.1.1.49 | Polynesia_massiliensis_MS3.RAST.CDS.1309 | -
6-Phosphogluconolactonase | 6-phospho-D-glucono-1,5-lactone + H2O => 6-Phospho-D-gluconate + H+ | cytoplasm | 3.1.1.31 | Polynesia_massiliensis_MS3.RAST.CDS.6705 or Polynesia_massiliensis_MS3.RAST.CDS.1307 or Polynesia_massiliensis_MS3.RAST.CDS.2757 | -
glucose 6-phosphate dehydrogenase | D-Glucose 6-phosphate + NADP+ => 6-phospho-D-glucono-1,5-lactone + H+ + NADPH | cytoplasm | - | Polynesia_massiliensis_MS3.RAST.CDS.1309 | -
Phosphopentomutase | alpha-D-Ribose 1-phosphate <=> alpha-D-Ribose 5-phosphate | cytoplasm | 5.4.2.-, 5.4.2.2, 5.4.2.7 | Polynesia_massiliensis_MS3.RAST.CDS.7207 | -
Phosphoribosylpyrophosphate Synthetase | ATP + alpha-D-Ribose 5-phosphate <=> AMP + H+ + 5-Phospho-alpha-D-ribose 1-diphosphate | cytoplasm | 2.7.6.1 | Polynesia_massiliensis_MS3.RAST.CDS.6239 or Polynesia_massiliensis_MS3.RAST.CDS.7395 | -
Ribokinase | ATP + D-ribose => ADP + H+ + alpha-D-Ribose 5-phosphate | cytoplasm | 2.7.1.15 | Polynesia_massiliensis_MS3.RAST.CDS.6875 or Polynesia_massiliensis_MS3.RAST.CDS.1413 or Polynesia_massiliensis_MS3.RAST.CDS.67 or Polynesia_massiliensis_MS3.RAST.CDS.3147 or Polynesia_massiliensis_MS3.RAST.CDS.1886 | -
D-Ribulokinase | ATP + D-ribulose => ADP + H+ + D-ribulose 5-phosphate(2-) | cytoplasm | 2.7.1.47 | Polynesia_massiliensis_MS3.RAST.CDS.1841 | -
L-ribulokinase (L-ribulose) | ATP + L-Ribulose => ADP + H+ + L-Ribulose 5-phosphate | cytoplasm | 2.7.1.16 | Polynesia_massiliensis_MS3.RAST.CDS.1841 | -
Xylulokinase | ATP + D-xylulose => ADP + H+ + D-xylulose 5-phosphate(2-) | cytoplasm | 2.7.1.17 | Polynesia_massiliensis_MS3.RAST.CDS.541 or Polynesia_massiliensis_MS3.RAST.CDS.4126 | -

Genes: Polynesia_massiliensis_MS3.RAST.CDS.3147, Polynesia_massiliensis_MS3.RAST.CDS.1413, Polynesia_massiliensis_MS3.RAST.CDS.67, Polynesia_massiliensis_MS3.RAST.CDS.6875, Polynesia_massiliensis_MS3.RAST.CDS.1886, Polynesia_massiliensis_MS3.RAST.CDS.2499, Polynesia_massiliensis_MS3.RAST.CDS.1007, Polynesia_massiliensis_MS3.RAST.CDS.7149, Polynesia_massiliensis_MS3.RAST.CDS.4286, Polynesia_massiliensis_MS3.RAST.CDS.5139, Polynesia_massiliensis_MS3.RAST.CDS.6468, Polynesia_massiliensis_MS3.RAST.CDS.5389, Polynesia_massiliensis_MS3.RAST.CDS.3984, Polynesia_massiliensis_MS3.RAST.CDS.66, Polynesia_massiliensis_MS3.RAST.CDS.3015, Polynesia_massiliensis_MS3.RAST.CDS.4527, Polynesia_massiliensis_MS3.RAST.CDS.3622, Polynesia_massiliensis_MS3.RAST.CDS.1309, Polynesia_massiliensis_MS3.RAST.CDS.4745, Polynesia_massiliensis_MS3.RAST.CDS.7150, Polynesia_massiliensis_MS3.RAST.CDS.1308, Polynesia_massiliensis_MS3.RAST.CDS.3337, Polynesia_massiliensis_MS3.RAST.CDS.4654, Polynesia_massiliensis_MS3.RAST.CDS.431, Polynesia_massiliensis_MS3.RAST.CDS.347, Polynesia_massiliensis_MS3.RAST.CDS.4550, Polynesia_massiliensis_MS3.RAST.CDS.6705, Polynesia_massiliensis_MS3.RAST.CDS.1307, Polynesia_massiliensis_MS3.RAST.CDS.2757, Polynesia_massiliensis_MS3.RAST.CDS.7207, Polynesia_massiliensis_MS3.RAST.CDS.6239, Polynesia_massiliensis_MS3.RAST.CDS.7395, Polynesia_massiliensis_MS3.RAST.CDS.1841, Polynesia_massiliensis_MS3.RAST.CDS.2414, Polynesia_massiliensis_MS3.RAST.CDS.1306, Polynesia_massiliensis_MS3.RAST.CDS.5524, Polynesia_massiliensis_MS3.RAST.CDS.4974, Polynesia_massiliensis_MS3.RAST.CDS.549, Polynesia_massiliensis_MS3.RAST.CDS.7229, Polynesia_massiliensis_MS3.RAST.CDS.5411, Polynesia_massiliensis_MS3.RAST.CDS.2415, Polynesia_massiliensis_MS3.RAST.CDS.7228, Polynesia_massiliensis_MS3.RAST.CDS.2416, Polynesia_massiliensis_MS3.RAST.CDS.5410, Polynesia_massiliensis_MS3.RAST.CDS.541, Polynesia_massiliensis_MS3.RAST.CDS.4126